Pathway: Carbon fixation in photosynthetic organisms - Thermotoga maritima MSB8
KEGG pathway tmi00710
Organism: Thermotoga maritima MSB8 (Prokaryotes > Bacteria > Thermotogota > Thermotoga)
The steps and any description are KEGG's general ones. This genome's genes are matched to them by orthology.
Class: Metabolism > Energy metabolism

## Reductive pentose phosphate cycle (Calvin cycle) (module M00165, partly present)
Step 1: CO2 + D-Ribulose 1,5-bisphosphate => 3-Phospho-D-glycerate. Reaction R00024. No gene is listed for this step.
Step 2: 3-Phospho-D-glycerate => 3-Phospho-D-glyceroyl phosphate. ATP + 3-Phospho-D-glycerate <=> ADP + 3-Phospho-D-glyceroyl phosphate (R01512, EC 2.7.2.3). Catalysed by phosphoglycerate kinase: THEMA_01220.
Step 3: 3-Phospho-D-glyceroyl phosphate => D-Glyceraldehyde 3-phosphate. D-Glyceraldehyde 3-phosphate + Orthophosphate + NAD+ <=> 3-Phospho-D-glyceroyl phosphate + NADH + H+ (R01061, EC 1.2.1.12). Catalysed by glyceraldehyde 3-phosphate dehydrogenase (phosphorylating): gapA (THEMA_01225).
Step 4: D-Glyceraldehyde 3-phosphate <=> Glycerone phosphate (R01015, EC 5.3.1.1). Catalysed by triosephosphate isomerase (TIM): THEMA_01220.
Step 5: D-Glyceraldehyde 3-phosphate + Glycerone phosphate => D-Fructose 1,6-bisphosphate. D-Fructose 1,6-bisphosphate <=> Glycerone phosphate + D-Glyceraldehyde 3-phosphate (R01068, EC 4.1.2.13). Catalysed by fructose-bisphosphate aldolase, class II: THEMA_03360.
Step 6: D-Fructose 1,6-bisphosphate => D-Fructose 6-phosphate. Reaction R00762. No gene is listed for this step.
Step 7: D-Fructose 6-phosphate + D-Glyceraldehyde 3-phosphate <=> D-Erythrose 4-phosphate + D-Xylulose 5-phosphate (R01067, EC 2.2.1.1). Catalysed by transketolase: THEMA_05415, THEMA_09575, THEMA_09580.
Step 8: D-Erythrose 4-phosphate + Glycerone phosphate => Sedoheptulose 1,7-bisphosphate. Sedoheptulose 1,7-bisphosphate <=> Glycerone phosphate + D-Erythrose 4-phosphate (R01829, EC 4.1.2.13). Catalysed by fructose-bisphosphate aldolase, class II: THEMA_03360.
Step 9: From the product of step 7: D-Erythrose 4-phosphate + D-Fructose 6-phosphate => Sedoheptulose 7-phosphate + D-Glyceraldehyde 3-phosphate. Sedoheptulose 7-phosphate + D-Glyceraldehyde 3-phosphate <=> D-Erythrose 4-phosphate + D-Fructose 6-phosphate (R08575, EC 2.2.1.2). Catalysed by transaldolase: THEMA_03250.
Step 10: From the product of step 8: Sedoheptulose 1,7-bisphosphate => Sedoheptulose 7-phosphate. Reaction R01845. No gene is listed for this step.
Step 11: Sedoheptulose 7-phosphate + D-Glyceraldehyde 3-phosphate <=> D-Ribose 5-phosphate + D-Xylulose 5-phosphate (R01641, EC 2.2.1.1). Catalysed by transketolase: THEMA_05415, THEMA_09575, THEMA_09580.
Step 12: D-Ribose 5-phosphate <=> D-Ribulose 5-phosphate (R01056, EC 5.3.1.6). Catalysed by ribose 5-phosphate isomerase B: THEMA_08955.
Step 13: From the product of step 11: D-Xylulose 5-phosphate => D-Ribulose 5-phosphate. D-Ribulose 5-phosphate <=> D-Xylulose 5-phosphate (R01529, EC 5.1.3.1). Catalysed by ribulose-phosphate 3-epimerase: THEMA_05650.
Step 14: D-Ribulose 5-phosphate => D-Ribulose 1,5-bisphosphate. Reaction R01523. No gene is listed for this step.

## Further reactions
- Pyruvate => Phosphoenolpyruvate. ATP + Pyruvate + Orthophosphate <=> AMP + Phosphoenolpyruvate + Diphosphate (R00206, EC 2.7.9.1). Catalysed by pyruvate, orthophosphate dikinase: THEMA_03365.
